Ligand: APOA1
Organism: Pan troglodytes
Protein name: Apolipoprotein A-I

Receptors in cell-cell communication lists:
1. ABCA1: listed by ConnectomeDB2025; inferred from the human pair; PMID 12084722, 12511593, 22271762, 30458687
2. CUBN: listed by ConnectomeDB2025; inferred from the human pair; PMID 10371504
3. LDLR: listed by ConnectomeDB2025; inferred from the human pair; PMID 16150825
4. SCARB1: listed by ConnectomeDB2025; inferred from the human pair; PMID 38479648
5. TREM2: listed by ConnectomeDB2025; inferred from the human pair; PMID 27477018